Rap1 signaling pathway - Chlorocebus sabaeus (green monkey)
KEGG pathway csab04015
Organism: Chlorocebus sabaeus (green monkey) (Eukaryotes > Animals > Mammals > Primates)
Genes are placed on KEGG's reference pathway by orthology. The organism may not use every step.
Class: Environmental Information Processing > Signal transduction

Rap1 is a small GTPase that controls diverse processes, such as cell adhesion, cell-cell junction formation and cell polarity. Like all G proteins, Rap1 cycles between an inactive GDP-bound and an active GTP-bound conformation. A variety of extracellular signals control this cycle through the regulation of several unique guanine nucleotide exchange factors (GEFs) and GTPase activating proteins (GAPs). Rap1 plays a dominant role in the control of cell-cell and cell-matrix interactions by regulating the function of integrins and other adhesion molecules in various cell types. Rap1 also regulates MAP kinase (MAPK) activity in a manner highly dependent on the context of cell types.

Interactions and regulation (reference wiring, genes placed by orthology):
Calcium cation binds CALML4 group (CALML4, CALML5, CALML3, CALM1, CALM3, CALM2).
CALML4 group activates ADCY1 group (ADCY1, ADCY2, ADCY3, ADCY4, ADCY5, ADCY6, ADCY7, ADCY8, ADCY9).
ADCY1 group activates 3',5'-Cyclic AMP.
3',5'-Cyclic AMP activates RAPGEF3/RAPGEF4.
RAPGEF3/RAPGEF4 activates RAP1A/RAP1B/103215555 [RAP1B].
MRAS inhibits RAPGEF5.
RAPGEF5 activates RAP1A/RAP1B/103215555 [RAP1B].
GDP binds RAP1A/RAP1B/103215555 [RAP1B].
DOCK4 activates RAP1A/RAP1B/103215555 [RAP1B].
F2R group (F2R, F2RL3, P2RY1, FPR1, LPAR1, LPAR2, LPAR3, LPAR4, LPAR5, ADORA2A, ADORA2B) activates GNAS/103243499 [GNAS] and GNAQ.
GNAQ activates PLCB3.
PLCB3 activates Diacylglycerol and Calcium cation.
GNAS/103243499 [GNAS] activates ADCY1 group.
GTP binds RAP1A/RAP1B/103215555 [RAP1B].

Genes:
RAP1A (103224221): RAP1A, member of RAS oncogene family [K04353]
103215555: ras-related protein Rap-1b [K07836]
RAP1B (103238680): RAP1B, member of RAS oncogene family [K07836]
MRAS (103241604): muscle RAS oncogene homolog [K07831]
RAPGEF5 (103226392): Rap guanine nucleotide exchange factor 5 [K08019]
DOCK4 (103226747): dedicator of cytokinesis 4 [K17697]
GRIN1 (103239575): glutamate ionotropic receptor NMDA type subunit 1 [K05208]
GRIN2A (103228072): glutamate ionotropic receptor NMDA type subunit 2A [K05209]
GRIN2B (103218664): glutamate ionotropic receptor NMDA type subunit 2B [K05210]
CALML4 (103245424): calmodulin like 4 [K02183]
CALML5 (103237820): calmodulin like 5 [K02183]
CALML3 (103237822): calmodulin like 3 [K02183]
CALM1 (103229541): calmodulin 1 [K02183]
CALM3 (103234915): calmodulin 3 [K02183]
CALM2 (103220326): calmodulin 2 [K02183]
F2R (103223358): coagulation factor II thrombin receptor [K03914]
F2RL3 (103234119): F2R like thrombin/trypsin receptor 3 [K04236]
P2RY1 (103241450): purinergic receptor P2Y1 [K04270]
FPR1 (103235144): formyl peptide receptor 1 [K04172]
LPAR1 (103219021): lysophosphatidic acid receptor 1 [K04289]
LPAR2 (103234222): lysophosphatidic acid receptor 2 [K04291]
LPAR3 (103224524): lysophosphatidic acid receptor 3 [K04294]
LPAR4 (103232244): lysophosphatidic acid receptor 4 [K04275]
LPAR5 (103218464): lysophosphatidic acid receptor 5 [K08390]
ADORA2A (103223064): adenosine A2a receptor [K04266]
ADORA2B (103242456): adenosine A2b receptor [K04267]
GNAS (103243509): GNAS complex locus [K04632]
103243499: neuroendocrine secretory protein 55 [K04632]
ADCY1 (103226115): adenylate cyclase 1 [K08041; EC 4.6.1.1]
ADCY2 (103214981): adenylate cyclase 2 [K08042; EC 4.6.1.1]
ADCY3 (103220665): adenylate cyclase 3 [K08043; EC 4.6.1.1]
ADCY4 (103228726): adenylate cyclase 4 [K08044; EC 4.6.1.1]
ADCY5 (103228169): adenylate cyclase 5 [K08045; EC 4.6.1.1]
ADCY6 (103238242): adenylate cyclase 6 [K08046; EC 4.6.1.1]
ADCY7 (103232667): adenylate cyclase 7 [K08047; EC 4.6.1.1]
ADCY8 (103237447): adenylate cyclase 8 [K08048; EC 4.6.1.1]
ADCY9 (103227576): adenylate cyclase 9 [K08049; EC 4.6.1.1]
RAPGEF3 (103238211): Rap guanine nucleotide exchange factor 3 [K08014]
RAPGEF4 (103217330): Rap guanine nucleotide exchange factor 4 [K04351]
GNAQ (103219624): G protein subunit alpha q [K04634]
PLCB3 (103233299): phospholipase [K05858; EC 3.1.4.11]

Compounds on the reference map, across all species:
GDP; GTP; Calcium cation; Diacylglycerol; 3',5'-Cyclic AMP

Related pathways:
MAPK signaling pathway; Ras signaling pathway; Calcium signaling pathway; PI3K-Akt signaling pathway; Focal adhesion; Adherens junction; T cell receptor signaling pathway; Regulation of actin cytoskeleton
